Organism: Bacillus taeanensis. Proteins placed by automatic annotation (unreviewed entries).

Sub-pathway: (S)-tetrahydrodipicolinate from L-aspartate
Step 1 of 4: aspartate kinase (EC 2.7.2.4). Genes: DS031_12910 (A0A366XT34), DS031_08545 (A0A366XVH2), DS031_01985 (A0A366Y551)
  L-aspartate + ATP = 4-phospho-L-aspartate + ADP [RHEA:23776]
Step 2 of 4: aspartate-semialdehyde dehydrogenase (EC 1.2.1.11). Genes: asd (DS031_08540, A0A366XW92)
  L-aspartate 4-semialdehyde + phosphate + NADP(+) = 4-phospho-L-aspartate + NADPH + H(+) [RHEA:24284]
Step 3 of 4: 4-hydroxy-tetrahydrodipicolinate synthase (EC 4.3.3.7). Genes: dapA (DS031_16280, A0A366XQ92), dapA (DS031_08550, A0A366XWH4), dapA (DS031_16235, A0A366XX48), dapA (DS031_01990, A0A366Y590)
  L-aspartate 4-semialdehyde + pyruvate = (2S,4S)-4-hydroxy-2,3,4,5-tetrahydrodipicolinate + H2O + H(+) [RHEA:34171]
Step 4 of 4: 4-hydroxy-tetrahydrodipicolinate reductase (EC 1.17.1.8). Genes: dapB (DS031_06715, A0A366XZQ0)
  (S)-2,3,4,5-tetrahydrodipicolinate + NADP(+) + H2O = (2S,4S)-4-hydroxy-2,3,4,5-tetrahydrodipicolinate + NADPH + H(+) [RHEA:35331]
  (S)-2,3,4,5-tetrahydrodipicolinate + NAD(+) + H2O = (2S,4S)-4-hydroxy-2,3,4,5-tetrahydrodipicolinate + NADH + H(+) [RHEA:35323]

Sub-pathway: LL-2,6-diaminopimelate from (S)-tetrahydrodipicolinate (acetylase route)
Step 1 of 3: tetrahydrodipicolinate N-acetyltransferase (EC 2.3.1.89). Genes: dapD (DS031_09105, A0A366XWR8)
  (S)-2,3,4,5-tetrahydrodipicolinate + acetyl-CoA + H2O = L-2-acetamido-6-oxoheptanedioate + CoA [RHEA:13085]
Step 3 of 3: N-acetyldiaminopimelate deacetylase (EC 3.5.1.47). Genes: DS031_09110 (A0A366XZ08)
  N-acetyl-(2S,6S)-2,6-diaminopimelate + H2O = (2S,6S)-2,6-diaminopimelate + acetate [RHEA:20405]

Sub-pathway: DL-2,6-diaminopimelate from LL-2,6-diaminopimelate
Step 1 of 1: diaminopimelate epimerase (EC 5.1.1.7). Genes: dapF (DS031_00685, A0A366XY17)
  (2S,6S)-2,6-diaminopimelate = meso-2,6-diaminopimelate [RHEA:15393]

Sub-pathway: L-lysine from DL-2,6-diaminopimelate
Step 1 of 1: diaminopimelate decarboxylase (EC 4.1.1.20). Genes: lysA (DS031_07295, A0A366XW35)
  meso-2,6-diaminopimelate + H(+) = L-lysine + CO2 [RHEA:15101]

Pathway: L-lysine biosynthesis via DAP pathway (amino-acid biosynthesis) in Bacillus taeanensis.
